Gut microbiome atlas model msp_0614: Galactose metabolism
Organism: unclassified Muribaculaceae (metagenomic species pangenome msp_0614)
19 reactions.
The model file names no subsystems; reactions are grouped by the subsystem or pathway that their identifiers have in BiGG, VMH, KEGG or MetaCyc, so a group may be only a fragment of its pathway.

- UDP-glucose ⇌ UDP-galactose in the cytosol. UDPglucose 4-epimerase (EC 5.1.3.2), no gene assigned.
- UDP-galactose ⇌ UDP-D-galacto-1,4-furanose in the cytosol. UDP-D-galactopyranose furanomutase (EC 5.4.99.9), no gene assigned.
- H2O + Galactosylglycerol → Glycerol + Galactose in the cytosol. Galactosylglycerol galactohydrolase (EC 3.2.1.22), no gene assigned.
- ATP + Galactose → ADP + D-Galactose 1-phosphate in the cytosol. ATP:D-galactose 1-phosphotransferase (EC 2.7.1.6), no gene assigned.
- H2O + Galactinol → Galactose + L-Inositol in the cytosol. 1-alpha-D-Galactosyl-myo-inositol galactohydrolase (EC 3.2.1.22), no gene assigned.
- H2O + Epimelibiose → Galactose + D-Mannose in the cytosol. Epimelibiose galactohydrolase (EC 3.2.1.22), no gene assigned.
- H2O + Melibiitol → Galactose + Sorbitol in the cytosol. Melibiitol galactohydrolase (EC 3.2.1.22), no gene assigned.
- H2O + Stachyose → Galactose + Melitose in the cytosol. a-galactosidase (stachyose) (EC 3.2.1.22), no gene assigned.
- H2O + Melitose → Sucrose + Galactose in the cytosol. Raffinose galactohydrolase (EC 3.2.1.22), no gene assigned.
- H2O + Sucrose → D-Glucose + D-Fructose in the cytosol. alpha-D-Glucoside glucohydrolase (EC 3.2.1.20, 3.2.1.26, 3.2.1.48), no gene assigned.
- H2O + Melitose → D-Fructose + Melibiose in the cytosol. Raffinose fructohydrolase (EC 3.2.1.26), no gene assigned.
- H2O + Melibiose → D-Glucose + Galactose in the cytosol. alpha-D-Glucoside glucohydrolase (EC 3.2.1.20, 3.2.1.22), no gene assigned.
- H2O + Stachyose → D-Fructose + Manninotriose in the cytosol. Stachyose fructohydrolase (EC 3.2.1.26), no gene assigned.
- H2O + Manninotriose → Galactose + Melibiose in the cytosol. rxn03838 (EC 3.2.1.22), no gene assigned.
- NAD + Galactitol 1-phosphate ⇌ NADH + H+ + D-Tagatose 6-phosphate in the cytosol. Galactitol-1-phosphate:NAD oxidoreductase (EC 1.1.1.251), no gene assigned.
- ATP + D-Tagatose 6-phosphate → ADP + D-Tagatose 1,6-biphosphate in the cytosol. ATP:D-tagatose-6-phosphate 1-phosphotransferase (EC 2.7.1.11, 2.7.1.144, 2.7.1.145, 2.7.1.56), no gene assigned.
- ITP + D-Tagatose 6-phosphate ⇌ IDP + D-Tagatose 1,6-biphosphate in the cytosol. ITP:D-Tagatose 6-phosphate 1-phosphotransferase (EC 2.7.1.11), no gene assigned.
- CTP + D-Tagatose 6-phosphate → CDP + D-Tagatose 1,6-biphosphate in the cytosol. CTP:D-Tagatose 6-phosphate 1-phosphotransferase (EC 2.7.1.11), no gene assigned.
- UTP + D-Tagatose 6-phosphate → UDP + D-Tagatose 1,6-biphosphate in the cytosol. UTP:D-Tagatose 6-phosphate 1-phosphotransferase (EC 2.7.1.11), no gene assigned.